# LOC101489560 targets

Organism: Cicer arietinum
Source: PlantRegMap
Method: promoter motif matches that lie in conserved elements or pass the FunTFBS conservation filter

Targets with a functional binding site (FunTFBS) (119):
LOC101488525, LOC101489106, LOC101489238, LOC101489467, LOC101489742, LOC101489974, LOC101490066, LOC101490120, LOC101490134, LOC101490217, LOC101490831, LOC101490844, LOC101491439, LOC101491490, LOC101491612, LOC101492464, LOC101492497, LOC101492583, LOC101492618, LOC101493216, LOC101493415, LOC101493514, LOC101493536, LOC101493568, LOC101493834,
LOC101493855, LOC101493891, LOC101494081, LOC101494196, LOC101494404, LOC101494807, LOC101494820, LOC101494864, LOC101495044, LOC101495168, LOC101495239, LOC101495561, LOC101496077, LOC101496166, LOC101496255, LOC101496670, LOC101496784, LOC101497063, LOC101497215, LOC101497305, LOC101497397, LOC101497505, LOC101497640, LOC101497946, LOC101498156,
LOC101498423, LOC101498655, LOC101498920, LOC101498949, LOC101498971, LOC101498978, LOC101499184, LOC101499242, LOC101499806, LOC101500697, LOC101501008, LOC101501443, LOC101501537, LOC101501943, LOC101502005, LOC101502038, LOC101502316, LOC101502932, LOC101503016, LOC101503161, LOC101503412, LOC101503768, LOC101504134, LOC101504338, LOC101504461,
LOC101504683, LOC101504825, LOC101504901, LOC101505181, LOC101505674, LOC101505787, LOC101506313, LOC101506344, LOC101506466, LOC101506604, LOC101506689, LOC101507457, LOC101507594, LOC101507874, LOC101508155, LOC101508569, LOC101508637, LOC101509196, LOC101509288, LOC101509853, LOC101510011, LOC101510202, LOC101510503, LOC101510562, LOC101510794,
LOC101511239, LOC101511974, LOC101512025, LOC101512114, LOC101512381, LOC101512522, LOC101512899, LOC101513125, LOC101514216, LOC101514426, LOC101514862, LOC101515059, LOC101515189, LOC101515745, LOC105851223, LOC105851708, LOC105852327, LOC105852330, LOC105853094

Targets with a motif in a conserved element (485):
LOC101502712, LOC101498948, LOC101498491, LOC101499544, LOC101498352, LOC101499622, LOC101507415, LOC101506405, LOC101514311, LOC101507030, LOC101504714, LOC101507386, LOC101491269, LOC101492890, LOC101492121, LOC101488927, LOC101496627, LOC101510107, LOC101492181, LOC101491204, LOC101490303, LOC101499550, LOC101488462, LOC101491391, LOC101495374,
LOC101492048, LOC101498129, LOC101505380, LOC101494550, LOC105853137, LOC101493153, LOC101511035, TRNAP-AGG, LOC101510992, LOC101496802, LOC101510815, LOC101507538, LOC101501992, LOC101493972, LOC101489453, LOC101504092, LOC101513042, LOC101505199, LOC101512382, LOC101493760, LOC101493787, LOC101513592, LOC101505198, LOC101490404, LOC101500486,
LOC101509355, LOC101501383, LOC101515418, LOC101496688, LOC101505714, LOC101499929, LOC101498283, LOC101506059, LOC101508020, LOC101514022, TRNAY-GUA, LOC101510635, LOC101489409, LOC101504193, LOC101494070, LOC101511778, LOC101510585, LOC101509341, LOC101496797, LOC101488992, LOC101494604, LOC101495775, LOC101505564, LOC101504837, LOC101496459,
LOC105851831, LOC105851769, LOC101510513, LOC101504757, LOC101489645, LOC101490906, LOC101499815, LOC101505508, LOC101490362, LOC101509548, LOC101512978, LOC101515221, LOC101507107, LOC101492641, LOC105852932, LOC101497649, LOC101496590, LOC101514233, LOC101507624, LOC101495924, LOC105851096, LOC101490814, LOC101492560, LOC101491010, LOC101496019,
LOC101508950, LOC101491885, LOC101510284, LOC101506949, LOC101502999, LOC101499396, LOC101503511, LOC101507612, LOC101493188, LOC101500738, LOC101489543, LOC101498086, LOC101494624, LOC101495632, LOC101495945, LOC101509865, LOC101498653, LOC101489848, LOC101500676, LOC101489728, LOC101512648, LOC105853049, LOC101489446, LOC101509744, LOC101495183,
LOC101514698, LOC101506696, LOC101491372, LOC101511064, TRNAK-CUU, LOC101495045, LOC101507470, LOC105852837, LOC101499477, LOC105851520, LOC101494633, LOC101501532, LOC105852322, LOC101510709, LOC101509218, rps19, LOC101496550, LOC101513114, LOC101514139, LOC101508438, LOC105852454, LOC101491389, LOC101512075, LOC101490914, LOC101498734,
LOC105852854, LOC101500470, LOC101506728, LOC101512473, LOC105851060, LOC101501037, LOC101493870, LOC101492587, LOC101509986, LOC101512782, LOC101510818, LOC101496372, LOC101500375, LOC101505528, LOC101491512, LOC101506009, LOC101492078, LOC101494932, LOC101494526, LOC101498992, LOC101496087, LOC101493468, LOC101513282, LOC101494668, LOC105851859,
LOC101508249, LOC101503533, LOC105853040, LOC101488507, LOC101510206, LOC101497147, LOC101500788, LOC101496074, LOC101488559, LOC101494728, LOC101498728, LOC101502278, LOC101512551, LOC101497627, LOC101503725, LOC101491682, LOC101508259, LOC101488652, LOC105852268, LOC101508590, LOC101506986, LOC101510618, LOC101491717, LOC101488608, LOC101492419,
LOC101495370, LOC105851055, LOC101496901, LOC101513111, LOC101490229, LOC101514390, LOC101514640, LOC101511268, LOC101496011, LOC101503817, LOC101490686, LOC101496877, LOC101492538, LOC101488788, LOC101498090, LOC101502277, LOC101508147, LOC101496236, LOC101508316, LOC101514420, LOC101494954, LOC101512427, LOC101492964, LOC101489109, LOC105852838,
LOC101513839, LOC101503901, LOC101508728, LOC101512171, LOC101491766, LOC101504752, LOC101514977, LOC101511300, LOC101496364, LOC101491818, LOC101504165, LOC101514775, LOC101504196, LOC101502781, LOC101488600, LOC105851253, LOC101509204, LOC101507604, LOC101492819, LOC101498921, LOC101506373, LOC101509359, LOC101505708, LOC101503105, LOC105851940,
LOC101501686, LOC101492632, LOC101493967, LOC101515133, LOC101514377, LOC101494622, LOC101498652, LOC101495347, LOC101493309, LOC101505951, LOC101508345, LOC101511253, LOC101504580, LOC101502263, LOC101490127, LOC101513145, LOC101511557, LOC101509475, LOC101491470, LOC105853128, LOC101511102, LOC101499819, LOC101504974, LOC101492076, LOC101492288,
LOC101510243, LOC101488830, LOC101510504, LOC101494157, LOC101515052, LOC105851149, LOC101489887, LOC101496698, LOC101500464, LOC101501964, LOC101501045, LOC105852401, LOC101496756, LOC105851407, LOC101494784, LOC101490972, LOC101502915, LOC101501391, LOC101492684, LOC101490249, LOC101493447, LOC105852274, LOC101498357, LOC101495301, LOC101513281,
LOC101494376, LOC101501204, LOC101495101, LOC101504048, LOC101495475, LOC101501285, LOC101509688, LOC101507259, LOC105852074, LOC101494171, LOC101502783, LOC101506805, LOC101489120, LOC101500230, LOC101508073, LOC101501128, LOC101491336, LOC101514624, TRNAN-GUU, LOC101488571, LOC101508248, LOC101491949, LOC101505783, LOC101493974, LOC101512432,
LOC101504111, rps12, LOC101505409, TRNAM-CAU, LOC101488218, LOC101511390, LOC101515232, LOC101489763, LOC101498533, LOC101501469, LOC101508805, LOC101491535, LOC101511751, LOC101508190, LOC101491610, LOC101489326, LOC105852483, LOC101506584, LOC101499018, LOC101501683, LOC101511092, LOC101493430, LOC101488637, LOC101499495, LOC101499369,
LOC101509831, LOC101513107, LOC101494658, LOC101502066, LOC101497739, LOC101489047, LOC101504302, LOC101502060, LOC101509608, LOC101508247, LOC101500614, LOC101507255, LOC101506658, LOC101513428, LOC101513750, LOC101491463, LOC101496422, LOC101493591, LOC101503423, LOC101511281, LOC101511507, LOC101512946, LOC101501438, CYP73, LOC101498581,
LOC105852193, LOC101489756, LOC101502544, LOC101511271, LOC101502492, LOC101510949, LOC101513974, LOC101508393, LOC101493370, LOC101513913, LOC101507082, LOC101494723, LOC101506488, LOC101489678, LOC101508412, LOC101492772, LOC101498408, LOC101507352, LOC101494725, LOC101498450, LOC101512475, LOC101493987, LOC101508562, LOC101498268, LOC101495490,
LOC101506452, LOC101501264, LOC101503486, LOC101491156, LOC101510509, LOC101514480, LOC101498973, LOC101498894, LOC101507019, LOC101492840, LOC101512765, LOC101502624, LOC101508572, LOC101515072, LOC101512022, LOC101492470, LOC101513885, LOC101505453, LOC101512389, LOC101509226, LOC101494594, LOC101504741, LOC101505113, LOC101505774, LOC101512145,
LOC101510090, LOC101491051, LOC101491219, LOC101513399, LOC101496131, LOC101489214, LOC101502645, LOC101514607, LOC101488580, LOC101489545, LOC101490640, ndhJ, LOC101515369, LOC101490703, LOC101510085, LOC101500024, LOC101492905, LOC101488480, LOC101489014, LOC101505111, LOC101509915, LOC101497227, LOC101512409, LOC105851143, LOC101511999,
LOC101489593, rpoC2, LOC101502499, LOC101511547, LOC105851637, LOC101502995, LOC101507627, LOC101511689, TRNAW-CCA, LOC101504535, LOC101496885, LOC101497153, LOC101509939, LOC101507968, LOC101498387, LOC101514911, LOC101490387, LOC101503283, LOC105851356, TRNAK-UUU, LOC101490408, LOC101492070, LOC105852296, LOC101497779, LOC101491257,
LOC101501176, LOC101512400, LOC101497326, LOC101497094, LOC105851841, LOC101509325, LOC101506034, LOC101501820, LOC101504910, LOC101505350

Product: transcription factor MYB58-like
